Spermidine biosynthesis in Hymenobacter actinosclerus

Class: Amine and polyamine biosynthesis. Proteins placed by automatic annotation (unreviewed entries).

Sub-pathway: spermidine from putrescine
Step 1 of 1: spermidine synthase (EC 2.5.1.16). Genes: speE (SAMN04487998_2397, A0A1I0GGK1)
  S-adenosyl 3-(methylsulfanyl)propylamine + putrescine = S-methyl-5'-thioadenosine + spermidine + H(+) [RHEA:12721]
